Organism: Simiaoa sunii. Proteins placed by automatic annotation (unreviewed entries).

Member: cysteine desulfurase (EC 2.8.1.7). Genes: nifS (H9Q77_09710, A0A7G9FS71)
  (sulfur carrier)-H + L-cysteine = (sulfur carrier)-SH + L-alanine [RHEA:43892]

Pathway: iron-sulfur cluster biosynthesis (cofactor biosynthesis) in Simiaoa sunii.
